Organism: Arabidopsis thaliana

Inferred computationally, by protein orthology, from the curated rice pathway; names of forms and residue numbers follow that pathway's proteins.

Steps in order:

(1) Mannokinase
Inputs: Man + ATP
Outputs: Man6P + ADP
Compartment: cytosol
Enzyme or catalyst: Homologues of hexokinase 3 (LOC_OS01G71320), mannokinase activity (EC 2.7.1.7)
Where:
  Man = D-mannopyranose
  Man6P = D-mannopyranose 6-phosphate(2-)
  Homologues of hexokinase 3 (LOC_OS01G71320) = any of HKL1, ATHXK4
Followed by: step 2
Leads on, in another pathway, to: Conversion of M6P to M1P; Conversion of F6P to M6P

(2) mannose-6-phosphate->fructose-6-phosphate
Inputs: Man6P
Outputs: Fru(6)P
Compartment: cytosol
Where:
  Fru(6)P = beta-D-fructofuranose 6-phosphate(2-)
Follows, from another pathway: Conversion of G6P to F6P

Participating genes (2): ATHXK4, HKL1

Name of the pathway: Mannose degradation
Plant Reactome R-ATH-1119595; GO: mannose catabolic process (GO:0019309)

Part of: Carbohydrate metabolism